Thymidylate biosynthesis in Ruminococcus albus 7 DSM 20455

Genome GCF_000179635.2 (Clostridia); 5 of 7 orthologous groups present.

- NrdD, Anaerobic ribonucleoside-triphosphate reductase (COG1328; EC 1.1.98.6): RUMAL_RS09405 (WP_013498514.1, 723 aa), RUMAL_RS09495 (WP_013498533.1, 762 aa)
- Dcd, dCTP deaminase (COG0717; EC 3.5.4.13): RUMAL_RS00905 (WP_013496931.1, 178 aa)
- Dut, dUTP pyrophosphatase (dUTPase) (COG0756; EC 3.6.1.23): RUMAL_RS02835 (WP_013497297.1, 147 aa)
- ThyX, Thymidylate synthase, FAD-dependent (COG1351; EC 2.1.1.148): RUMAL_RS09935 (WP_028504517.1, 257 aa)
- Tmk, Thymidylate kinase (COG0125; EC 2.7.4.9): RUMAL_RS03210 (WP_013497372.1, 361 aa), RUMAL_RS09930 (WP_013498613.1, 218 aa)
Not found in this genome: Dut2 (COG4508), ThyA (COG0207)
